Organism: Lactococcus allomyrinae. Proteins placed by automatic annotation (unreviewed entries).

Member: tRNA-guanosine(34) preQ1 transglycosylase (EC 2.4.2.29). Genes: tgt (D7I46_10795, A0A387BCA7)
  7-aminomethyl-7-carbaguanine + guanosine(34) in tRNA = 7-aminomethyl-7-carbaguanosine(34) in tRNA + guanine [RHEA:24104]
Member: S-adenosylmethionine:tRNA ribosyltransferase-isomerase (EC 2.4.99.17). Genes: queA (D7I46_05730, A0A387B9W7)
  7-aminomethyl-7-carbaguanosine(34) in tRNA + S-adenosyl-L-methionine = epoxyqueuosine(34) in tRNA + adenine + L-methionine + 2 H(+) [RHEA:32155]
Member: epoxyqueuosine reductase (EC 1.17.99.6). Genes: queH (D7I46_03310, A0A387BH55)
  epoxyqueuosine(34) in tRNA + AH2 = queuosine(34) in tRNA + A + H2O [RHEA:32159]

Pathway: tRNA-queuosine biosynthesis (trna modification) in Lactococcus allomyrinae.
